Triacylglycerol biosynthesis in Pontixanthobacter gangjinensis

Class: Glycerolipid metabolism. Proteins placed by automatic annotation (unreviewed entries).

Member: diacylglycerol O-acyltransferase (EC 2.3.1.20). Genes: GRI36_11380 (A0A6I4SPB0)
  an acyl-CoA + a 1,2-diacyl-sn-glycerol = a triacyl-sn-glycerol + CoA [RHEA:10868]
